EMBL GEMs Streptococcus plurextorum DSM 22810: Transport
Organism: Streptococcus plurextorum DSM 22810
76 reactions and 72 genes.
The model file names no subsystems; reactions are grouped by the subsystem or pathway that their identifiers have in BiGG, VMH, KEGG or MetaCyc, so a group may be only a fragment of its pathway.

- H+ [extracellular space] + 2 Hydroxymethyl phenol [extracellular space] <-> H+ [cytosol] + 2 Hydroxymethyl phenol [cytosol]. 2  hydroxymethyl phenol transport inout via proton symport, no gene assigned.
- H+ [extracellular space] + 2-Phosphoglycolate [extracellular space] <-> 2-Phosphoglycolate [cytosol] + H+ [cytosol]. 2 Phosphoglycolate transport inout via proton symport, no gene assigned.
- 3'-AMP [extracellular space] + H+ [extracellular space] <-> H+ [cytosol] + 3'-AMP [cytosol]. 3  AMP transport inout via proton symport, no gene assigned.
- 3'-cmp [extracellular space] + H+ [extracellular space] <-> H+ [cytosol] + 3'-cmp [cytosol]. 3  CMP transport in via proton symport, no gene assigned.
- 3'-GMP [extracellular space] + H+ [extracellular space] <-> H+ [cytosol] + 3'-GMP [cytosol]. Guanosine 3  phsophate transport inout via proton symport, no gene assigned.
- 3'-UMP [extracellular space] + H+ [extracellular space] <-> H+ [cytosol] + 3'-UMP [cytosol]. 3  UMP transport in via proton symport, no gene assigned.
- 5-Methylthio-D-ribose [extracellular space] + H+ [extracellular space] <-> 5-Methylthio-D-ribose [cytosol] + H+ [cytosol]. 5 Methylthio D ribose transport inout via proton symport, no gene assigned.
- H+ [extracellular space] + 6-Phospho-D-gluconate [extracellular space] <-> 6-Phospho-D-gluconate [cytosol] + H+ [cytosol]. 6 Phospho D gluconate transport inout via proton symport, no gene assigned.
- 4-Aminobenzoate [extracellular space] <-> 4-Aminobenzoate [cytosol]. 4 aminobenzoate extracellular to cytosol, no gene assigned.
- ATP [cytosol] + H2O [cytosol] + L-Alanine [extracellular space] -> ADP [cytosol] + L-Alanine [cytosol] + H+ [cytosol] + Phosphate [cytosol]. L-alanine transport via ABC system, encoded by WP_027971986.1 and WP_027971987.1 and WP_027971988.1 and WP_027971989.1 and WP_027971990.1.
- L-Arabinose [extracellular space] + H+ [extracellular space] <-> L-Arabinose [cytosol] + H+ [cytosol]. L-arabinose transport via proton symport, encoded by WP_027971309.1.
- Phosphoenolpyruvate [cytosol] + Arbutin [extracellular space] -> Arbutin 6-phosphate [cytosol] + Pyruvate [cytosol]. Arbutin transport via PEPPyr PTS, encoded by WP_027971126.1 and WP_027971127.1 and WP_027972082.1.
- ATP [cytosol] + Cadmium [cytosol] + H2O [cytosol] -> ADP [cytosol] + H+ [cytosol] + Phosphate [cytosol] + Cadmium [extracellular space]. Cadmium transport out via ABC system (EC 3.6.3.46), encoded by WP_027972293.1.
- Cadmium [cytosol] + H+ [extracellular space] + Potassium [extracellular space] -> H+ [cytosol] + Potassium [cytosol] + Cadmium [extracellular space]. Cadminum transport out via antiport, encoded by WP_024383347.1.
- ATP [cytosol] + H2O [cytosol] + Co2+ [extracellular space] -> ADP [cytosol] + Co2+ [cytosol] + H+ [cytosol] + Phosphate [cytosol]. Cobalt transport via ABC system, encoded by WP_027972438.1 and WP_027972439.1 and WP_027972440.1.
- Coenzyme A [extracellular space] <-> Coenzyme A [cytosol]. COAt, no gene assigned.
- ATP [cytosol] + Cu2+ [cytosol] + H2O [cytosol] -> ADP [cytosol] + H+ [cytosol] + Phosphate [cytosol] + Cu2+ [extracellular space]. Copper export via ATPase (EC 3.6.3.4), encoded by WP_027971402.1 or WP_027971942.1.
- Dodecanoate (n-C12:0) [periplasm] + H+ [periplasm] -> Dodecanoate (n-C12:0) [cytosol] + H+ [cytosol]. Dodecanoate transport via proton symport, no gene assigned.
- H+ [extracellular space] + Dextrin [extracellular space] -> H+ [cytosol] + Dextrin [cytosol]. Dextrin transport in via proton symport, no gene assigned.
- ATP [cytosol] + H2O [cytosol] + Cys-Gly [extracellular space] -> ADP [cytosol] + Cys-Gly [cytosol] + H+ [cytosol] + Phosphate [cytosol]. Dipeptide transport via ABC system  cgly, encoded by WP_027972331.1 and WP_027972332.1 and WP_027972333.1 and WP_027972334.1.
- ATP [cytosol] + H2O [cytosol] + Fe2+ [extracellular space] -> ADP [cytosol] + Fe2+ [cytosol] + H+ [cytosol] + Phosphate [cytosol]. Iron (II) transport via ABC system, encoded by WP_027971411.1.
- H+ [extracellular space] + Folate [extracellular space] <-> H+ [cytosol] + Folate [cytosol]. Folate transport via proton simport, no gene assigned.
- Phosphoenolpyruvate [cytosol] + D-Fructose [extracellular space] -> D-Fructose 1-phosphate [cytosol] + Pyruvate [cytosol]. D-fructose transport via PEP:Pyr PTS, encoded by WP_027972545.1 or (WP_027971126.1 and WP_027971127.1 and WP_027972545.1).
- ATP [cytosol] + H2O [cytosol] + D-Galactose [extracellular space] -> ADP [cytosol] + D-Galactose [cytosol] + H+ [cytosol] + Phosphate [cytosol]. D-galactose transport via ABC system (EC 3.6.3.17), encoded by WP_027971617.1 or (WP_027971617.1 and WP_027971618.1 and WP_027971619.1).
- Phosphoenolpyruvate [cytosol] + D-Glucosamine [extracellular space] -> D-Glucosamine 6-phosphate [cytosol] + Pyruvate [cytosol]. D-glucosamine transport via PEP:Pyr PTS, encoded by WP_027971126.1 and WP_027971127.1 and WP_027971425.1.
- Phosphoenolpyruvate [cytosol] + D-Glucose [extracellular space] -> D-Glucose 6-phosphate [cytosol] + Pyruvate [cytosol]. D-glucose transport via PEP:Pyr PTS, encoded by WP_027971126.1 and WP_027971127.1 and WP_027971425.1.
- ATP [cytosol] + H2O [cytosol] + L-Glutamine [extracellular space] -> ADP [cytosol] + L-Glutamine [cytosol] + H+ [cytosol] + Phosphate [cytosol]. L-glutamine transport via ABC system (EC 3.6.3.21), encoded by WP_027971010.1 and WP_027971141.1 and WP_027971142.1 and WP_027971143.1.
- ATP [cytosol] + H2O [cytosol] + L-Glutamate [extracellular space] -> ADP [cytosol] + L-Glutamate [cytosol] + H+ [cytosol] + Phosphate [cytosol]. L-glutamate transport via ABC system (EC 3.6.3.21), encoded by WP_027971010.1 and WP_027972513.1.
- Glycine betaine [extracellular space] + H+ [extracellular space] <-> Glycine betaine [cytosol] + H+ [cytosol]. Glycine betaine transport via proton symport, reversible, no gene assigned.
- H+ [periplasm] + Hexadecanoate (n-C16:0) [periplasm] -> H+ [cytosol] + Hexadecanoate (n-C16:0) [cytosol]. Hexadecanoate transport via proton symport, encoded by WP_027972085.1.
- ATP [cytosol] + H2O [cytosol] + L-Histidine [extracellular space] -> ADP [cytosol] + H+ [cytosol] + L-Histidine [cytosol] + Phosphate [cytosol]. L-histidine transport via ABC system (EC 3.6.3.21), no gene assigned.
- H+ [extracellular space] + 4-Hydroxyphenylacetate [extracellular space] <-> H+ [cytosol] + 4-Hydroxyphenylacetate [cytosol]. Ydroxyphenylacetate transport in via proton symporter, no gene assigned.
- H+ [extracellular space] + Hydroquinone [extracellular space] <-> H+ [cytosol] + Hydroquinone [cytosol]. Hydroquinone transport inout via proton symport, no gene assigned.
- ATP [cytosol] + H2O [cytosol] + L-Isoleucine [extracellular space] -> ADP [cytosol] + H+ [cytosol] + L-Isoleucine [cytosol] + Phosphate [cytosol]. L-isoleucine transport via ABC system, encoded by WP_027971986.1 and WP_027971987.1 and WP_027971988.1 and WP_027971989.1 and WP_027971990.1.
- H+ [extracellular space] + L-Isoleucine [extracellular space] <-> H+ [cytosol] + L-Isoleucine [cytosol]. L isoleucine reversible transport via proton symport, encoded by WP_027971037.1.
- Potassium [extracellular space] -> Potassium [cytosol]. Potassium transport via uniport (facilitated diffusion), encoded by WP_027971285.1.
- Phosphoenolpyruvate [cytosol] + Lactose [extracellular space] -> Pyruvate [cytosol] + Lactose-6-phosphate [cytosol]. Lactose transport via PEP:Pyr PTS, encoded by WP_003048451.1 and WP_027971588.1.
- ATP [cytosol] + H2O [cytosol] + Lactose [extracellular space] -> ADP [cytosol] + H+ [cytosol] + Lactose [cytosol] + Phosphate [cytosol]. Lactose transport via ABC system (import), encoded by WP_027971689.1 and WP_027971690.1 and WP_027971691.1.
- ATP [cytosol] + H2O [cytosol] + L-Leucine [extracellular space] -> ADP [cytosol] + H+ [cytosol] + L-Leucine [cytosol] + Phosphate [cytosol]. L-leucine transport via ABC system, encoded by WP_027971986.1 and WP_027971987.1 and WP_027971988.1 and WP_027971989.1 and WP_027971990.1.
- H+ [extracellular space] + L-Leucine [extracellular space] <-> H+ [cytosol] + L-Leucine [cytosol]. L leucine reversible transport via proton symport, encoded by WP_027971037.1.
- ATP [cytosol] + H2O [cytosol] + Maltose [extracellular space] -> ADP [cytosol] + H+ [cytosol] + Maltose [cytosol] + Phosphate [cytosol]. Maltose transport via ABC system (EC 3.6.3.19), encoded by (WP_027971416.1 and WP_027971417.1 and WP_027971418.1) or (WP_027971690.1 and WP_027972169.1 and WP_027972171.1).
- ATP [cytosol] + H2O [cytosol] + Maltotriose [extracellular space] -> ADP [cytosol] + H+ [cytosol] + Maltotriose [cytosol] + Phosphate [cytosol]. Maltotriose transport via ABC system (EC 3.6.3), no gene assigned.
- ATP [cytosol] + H2O [cytosol] + Magnesium [extracellular space] -> ADP [cytosol] + H+ [cytosol] + Magnesium [cytosol] + Phosphate [cytosol]. Magnesium transport via ABC system (EC 3.6.3.2), encoded by WP_027971621.1.
- ATP [cytosol] + H2O [cytosol] + Mn2+ [extracellular space] -> ADP [cytosol] + H+ [cytosol] + Mn2+ [cytosol] + Phosphate [cytosol]. Manganese transport via ABC system (EC 3.6.3.35), encoded by WP_027972713.1 or (WP_027971684.1 and WP_027971685.1 and WP_027971686.1 and WP_027971687.1).
- H+ [extracellular space] + Nitrite [extracellular space] <-> H+ [cytosol] + Nitrite [cytosol]. Nitrite transport in via proton symport, reversible, encoded by WP_027971368.1.
- H+ [periplasm] + Undecaprenyl diphosphate galactose-rhamnose-mannose-abequose-acetyl [cytosol] -> H+ [cytosol] + Undecaprenyl diphosphate galactose-rhamnose-mannose-abequose-acetyl [periplasm]. O-antigen unit (O5) translocase, no gene assigned.
- Undecaprenyl diphosphate galactose-rhamnose-mannose-abequose-acetyl [periplasm] -> Undecaprenyl diphosphate galactose-rhamnose-mannose-abequose-acetyl [extracellular space]. O-antigen unit (O5) translocase, no gene assigned.
- H+ [periplasm] + Octadecanoate (n-C18:0) [periplasm] -> H+ [cytosol] + Octadecanoate (n-C18:0) [cytosol]. Octadecanoate transport via proton symport, no gene assigned.
- H+ [periplasm] + Octadecenoate (n-C18:1) [periplasm] -> H+ [cytosol] + Octadecenoate (n-C18:1) [cytosol]. Octadecenoate transport via proton symport, no gene assigned.
- ATP [cytosol] + H2O [cytosol] + Phosphate [extracellular space] -> ADP [cytosol] + H+ [cytosol] + 2 Phosphate [cytosol]. Phosphate transport via ABC system (EC 3.6.3.27), encoded by WP_027970914.1 or (WP_027970914.1 and WP_027970915.1 and WP_027970916.1 and WP_027970917.1 and WP_037622384.1).
- 3 Sodium [extracellular space] + Phosphate [extracellular space] -> 3 Sodium [cytosol] + Phosphate [cytosol]. Phosphate transport in/out via three Na+ symporter, encoded by WP_027972148.1.
- H+ [extracellular space] + Raffinose [extracellular space] -> H+ [cytosol] + Raffinose [cytosol]. Raffinose transport in via proton symport, no gene assigned.
- H+ [extracellular space] + Riboflavin [extracellular space] -> H+ [cytosol] + Riboflavin [cytosol]. Riboflavin transport in via proton symport, no gene assigned.
- N Ribosylnicotinamide C11H15N2O5 [extracellular space] -> N Ribosylnicotinamide C11H15N2O5 [periplasm]. Nicotinamide riboside transport into periplasm, no gene assigned.
- N Ribosylnicotinamide C11H15N2O5 [periplasm] -> N Ribosylnicotinamide C11H15N2O5 [cytosol]. Nicotinamide riboside transport, no gene assigned.
- Phosphoenolpyruvate [cytosol] + Salicin [extracellular space] -> Pyruvate [cytosol] + Salicin 6-phosphate [cytosol]. Salicin transport via PEP:Pyr PTS, encoded by WP_027971126.1 and WP_027971127.1 and WP_027972082.1.
- H+ [extracellular space] + Sulfate [extracellular space] -> H+ [cytosol] + Sulfate [cytosol]. Sulfate transport in via proton symport, no gene assigned.
- ATP [cytosol] + H2O [cytosol] + Spermidine [extracellular space] -> ADP [cytosol] + H+ [cytosol] + Phosphate [cytosol] + Spermidine [cytosol]. Spermidine transport via ABC system (EC 3.6.3.31), encoded by WP_027970932.1 and WP_027970933.1 and WP_027970934.1 and WP_027970935.1.
- Sulfur [extracellular space] <-> Sulfur [cytosol]. Sulfur diffusion, spontaneous (no gene).
- Phosphoenolpyruvate [cytosol] + Sucrose [extracellular space] -> Pyruvate [cytosol] + Sucrose 6-phosphate [cytosol]. Sucrose transport via PEP:Pyr PTS, encoded by WP_027971819.1.
- ATP [cytosol] + H2O [cytosol] + Thiamin [extracellular space] -> ADP [cytosol] + H+ [cytosol] + Phosphate [cytosol] + Thiamin [cytosol]. Thiamine transport via ABC system, no gene assigned.
- Phosphoenolpyruvate [cytosol] + Trehalose [extracellular space] -> Pyruvate [cytosol] + Alpha,alpha'-Trehalose 6-phosphate [cytosol]. Trehalose transport via PEP:Pyr PTS (EC 2.7.1.69), encoded by WP_027971126.1 and WP_027971127.1 and WP_027971819.1.
- H+ [extracellular space] + L-Tryptophan [extracellular space] <-> H+ [cytosol] + L-Tryptophan [cytosol]. L tryptophan reversible transport via proton symport, no gene assigned.
- H+ [periplasm] + Tetradecanoate (n-C14:0) [periplasm] -> H+ [cytosol] + Tetradecanoate (n-C14:0) [cytosol]. Tetradecanoate transport via proton symport, no gene assigned.
- H+ [extracellular space] + L-Tyrosine [extracellular space] <-> H+ [cytosol] + L-Tyrosine [cytosol]. L tyrosine reversible transport via proton symport, no gene assigned.
- H+ [extracellular space] + Uracil [extracellular space] -> H+ [cytosol] + Uracil [cytosol]. Uracil transport in via proton symport, encoded by WP_083958879.1.
- ATP [cytosol] + H2O [cytosol] + L-Valine [extracellular space] -> ADP [cytosol] + H+ [cytosol] + Phosphate [cytosol] + L-Valine [cytosol]. L-valine transport via ABC system, encoded by WP_027971986.1 and WP_027971987.1 and WP_027971988.1 and WP_027971989.1 and WP_027971990.1.
- H+ [extracellular space] + L-Valine [extracellular space] <-> H+ [cytosol] + L-Valine [cytosol]. L valine reversible transport via proton symport, encoded by WP_027971037.1.
- H+ [extracellular space] + Xanthine [extracellular space] -> H+ [cytosol] + Xanthine [cytosol]. Xanthine transport in via proton symport, encoded by WP_027971842.1.
- ATP [cytosol] + H2O [cytosol] + D-Xylose [extracellular space] -> ADP [cytosol] + H+ [cytosol] + Phosphate [cytosol] + D-Xylose [cytosol]. D-xylose transport via ABC system, encoded by WP_027970899.1 and WP_027972160.1 and WP_037622845.1.
- ATP [cytosol] + Calcium [cytosol] + H2O [cytosol] -> ADP [cytosol] + H+ [cytosol] + Phosphate [cytosol] + Calcium [extracellular space]. Calcium efflux  via ABC system (EC 3.6.3, 3.6.3.8), encoded by WP_027971331.1.
- Calcium [extracellular space] + Citrate [extracellular space] + H+ [extracellular space] -> Calcium [cytosol] + Citrate [cytosol] + H+ [cytosol]. Citrate transport in via Ca complex, encoded by WP_027972031.1.
- Formate [extracellular space] + H+ [extracellular space] -> Formate [cytosol] + H+ [cytosol]. Formate transport in via proton symport, encoded by WP_027971368.1.
- Formate [cytosol] + H+ [extracellular space] -> H+ [cytosol] + Formate [extracellular space]. Formate transport out via proton antiport, encoded by WP_027971368.1.
- Zinc [cytosol] + H+ [extracellular space] + Potassium [extracellular space] -> H+ [cytosol] + Potassium [cytosol] + Zinc [extracellular space]. Zinc transport out via antiport, encoded by WP_024383347.1.
- ATP [cytosol] + H2O [cytosol] + Zinc [extracellular space] -> ADP [cytosol] + H+ [cytosol] + Phosphate [cytosol] + Zinc [cytosol]. Zinc transport via ABC system (EC 3.6.3.5), encoded by WP_027972713.1 or (WP_027971665.1 and WP_027971666.1 and WP_027972317.1).